# Staphylococcus aureus QD-CD9

Carbohydrate-active enzymes of this genome, by CAZy family (locus or protein name [GenBank protein]).
Taxonomy ID: 1280
Lineage: cellular organisms; Bacteria; Bacillati; Bacillota; Bacilli; Caryophanales; Staphylococcaceae; Staphylococcus
Glycoside Hydrolases (GH) in 13 proteins; GlycosylTransferases (GT) in 22 proteins; Polysaccharide Lyases (PL) in 1 proteins; Carbohydrate Esterases (CE) in 2 proteins; Carbohydrate-Binding Modules (CBM) in 5 proteins

GH1
  D1G35_03100 (LacG) [AXS23537.1]
  D1G35_13410 [AXS25385.1]
GH13
  D1G35_06675 [AXS24147.1]
  D1G35_12315 (TreC) [AXS25188.1]
GH32
  D1G35_03970 [AXS23688.1]
GH73
  D1G35_02530 [AXS25670.1]
  D1G35_09205 [AXS24625.1]
  D1G35_05210 [AXS23876.1]
  D1G35_00615 [AXS23076.1]
GH170
  D1G35_13840 [AXS25740.1]
GHnc
  D1G35_09440 [AXS24666.1]
  D1G35_01075 [AXS23161.1]
  D1G35_03630 [AXS23631.1]
GT2
  D1G35_00505 (PgaC) [AXS23054.1]
  D1G35_01105 [AXS23165.1]
  D1G35_11275 [AXS25018.1]
  D1G35_13455 [AXS25393.1]
  D1G35_10940 [AXS24953.1]
GT4
  D1G35_11705 [AXS25094.1]
  D1G35_13995 [AXS25488.1]
  D1G35_06925 (BshA) [AXS24195.1]
  D1G35_09300 (fragment) [AXS24643.1]
  D1G35_14155 [AXS25519.1]
  D1G35_14010 [AXS25491.1]
  D1G35_11710 [AXS25095.1]
  D1G35_00595 (GtfA) [AXS23072.1]
GT8
  D1G35_00600 (GtfB) [AXS23073.1]
GT26
  D1G35_11295 [AXS25022.1]
GT28
  D1G35_09770 [AXS24730.1]
  D1G35_07135 [AXS24236.1]
GT51
  D1G35_06965 [AXS24203.1]
  D1G35_04505 [AXS23784.1]
  D1G35_05455 [AXS23922.1]
GT119
  D1G35_08885 [AXS24564.1]
  D1G35_03700 [AXS23644.1]
PL8
  D1G35_03025 [AXS23523.1]
CE4
  D1G35_00495 (IcaB) [AXS23052.1]
CE9
  D1G35_10955 (NagA) [AXS24956.1]
CBM50
  D1G35_06795 (EbpS) [AXS24171.1]
  D1G35_14265 [AXS25540.1]
  D1G35_10645 [AXS24896.1]
CBM50+CBM50
  D1G35_11145 [AXS24992.1]
CBM50+CBM50+CBM50
  D1G35_12370 [AXS25198.1]